Organism: Zea mays
Source: MapMan bin assignment (MapMan store resource 537)

Genes assigned to this bin (4):
- LOC103635877 (uncharacterized LOC103635877)
- LOC103635853 (Inner membrane protein oxaA)
- LOC103630624 (uncharacterized LOC103630624)
- LOC103635859 (Inner membrane protein oxaA)

MapMan bin: Cell wall organisation > pectin > rhamnogalacturonan I > modification and degradation > glycosyltransferase (MUCI70)
Identifier: 21.3.2.2.6
Parent bin: Cell wall organisation > pectin > rhamnogalacturonan I > modification and degradation
